A KEGG organism pathway
Organism: Blautia hansenii (Prokaryotes > Bacteria > Clostridia > Blautia)
Genes are placed on KEGG's reference pathway by orthology. The organism may not use every step.

[Reactions]
* 2-Oxo-3-hydroxy-4-phosphobutanoate <=> O-Phospho-4-hydroxy-L-threonine. O-Phospho-4-hydroxy-L-threonine + 2-Oxoglutarate <=> 2-Oxo-3-hydroxy-4-phosphobutanoate + L-Glutamate (R05085, EC 2.6.1.52). Catalysed by phosphoserine aminotransferase: CGC63_09045.
* O-Phospho-4-hydroxy-L-threonine => 4-Hydroxy-L-threonine. O-Phospho-4-hydroxy-L-threonine + H2O <=> 4-Hydroxy-L-threonine + Orthophosphate (R05086, EC 4.2.3.1). Catalysed by threonine synthase: CGC63_06280.

Name of this pathway: Vitamin B6 metabolism - Blautia hansenii
KEGG pathway bhan00750
Class: Metabolism > Metabolism of cofactors and vitamins
